# Vancomycin resistance - Sulfurospirillum deleyianum
KEGG pathway sdl01502
Organism: Sulfurospirillum deleyianum (Prokaryotes > Bacteria > Campylobacterota > Sulfurospirillum)
Projected from a reference pathway through KEGG orthologs, so not all of it need apply to this organism.
Class: Human Diseases > Drug resistance: antimicrobial

Genes:
Sdel_1050: D-alanine/D-alanine ligase [K01921; EC 6.3.2.4]
Sdel_0372: alanine racemase [K01775; EC 5.1.1.1]
Sdel_1046: Mur ligase middle domain protein [K01929; EC 6.3.2.10]
Sdel_1839: phospho-N-acetylmuramoyl-pentapeptide-transferas e [K01000; EC 2.7.8.13]
Sdel_1676: UDP-N-acetylglucosamine--N-acetylmuramyl-(pentapeptide) pyrophosphoryl-undecaprenol N-acetylglucosamine transferase [K02563; EC 2.4.1.227]
